A KEGG organism pathway
Organism: Aphelocoma coerulescens (scrub jay) (Eukaryotes > Animals > Birds > Passeriformes)
Projected from a reference pathway through KEGG orthologs, so not all of it need apply to this organism.
Only part of this genome's gene assignments is listed here.

Reaction sequence 1
(1) L-Tyrosine => 3,4-Dihydroxy-L-phenylalanine. L-Tyrosine + Oxygen <=> 3,4-Dihydroxy-L-phenylalanine + H2O (R00731, EC 1.14.18.1). Catalysed by tyrosinase: TYR (138110565). Alternatively: Tetrahydrobiopterin + L-Tyrosine + Oxygen <=> 3,4-Dihydroxy-L-phenylalanine + Dihydrobiopterin + H2O (R01815, EC 1.14.16.2). Catalysed by tyrosine 3-monooxygenase: 138104475, TH (138111348).
(2) 3,4-Dihydroxy-L-phenylalanine => Dopamine. 3,4-Dihydroxy-L-phenylalanine <=> Dopamine + CO2 (R02080, EC 4.1.1.28). Catalysed by aromatic-L-amino-acid/L-tryptophan decarboxylase: DDC (138104858).
(3) Dopamine => L-Noradrenaline. Dopamine + 2 Ascorbate + Oxygen <=> L-Noradrenaline + 2 Monodehydroascorbate + H2O (R02535, EC 1.14.17.1). Catalysed by dopamine beta-monooxygenase: DBH (138119526).
(4) L-Noradrenaline => L-Adrenaline. S-Adenosyl-L-methionine + L-Noradrenaline <=> S-Adenosyl-L-homocysteine + L-Adrenaline (R02533, EC 2.1.1.28). Catalysed by phenylethanolamine N-methyltransferase: PNMT (138099467).

Reaction sequence 2
(1) L-Tyrosine => 3-Iodo-L-tyrosine. Hydroiodic acid + 3-Iodo-L-tyrosine <=> Iodine + L-Tyrosine (R03539, EC 1.11.1.8). Catalysed by thyroid peroxidase: TPO (138108610).
(2) 3-Iodo-L-tyrosine => 3,5-Diiodo-L-tyrosine. Hydroiodic acid + 3,5-Diiodo-L-tyrosine <=> 3-Iodo-L-tyrosine + Iodine (R03973, EC 1.11.1.8). Catalysed by thyroid peroxidase: TPO.
(3) 3,5-Diiodo-L-tyrosine => Triiodothyronine. 3-Iodo-L-tyrosine + 3,5-Diiodo-L-tyrosine + Hydrogen peroxide <=> Triiodothyronine + Dehydroalanine + 2 H2O (R03953, EC 1.11.1.8). Catalysed by thyroid peroxidase: TPO.
(4) From the product of step 2: 3,5-Diiodo-L-tyrosine => Thyroxine. 2 3,5-Diiodo-L-tyrosine + Hydrogen peroxide <=> Thyroxine + Dehydroalanine + 2 H2O (R03208, EC 1.11.1.8). Catalysed by thyroid peroxidase: TPO.

Reaction sequence 3 (genes listed for only part of it)
(1) L-Tyrosine => 3-(4-Hydroxyphenyl)pyruvate. L-Tyrosine + 2-Oxoglutarate <=> 3-(4-Hydroxyphenyl)pyruvate + L-Glutamate (R00734, EC 2.6.1.1, 2.6.1.5). Catalysed by tyrosine aminotransferase: TAT (138117183); aspartate aminotransferase, cytoplasmic: GOT1 (138112534); aspartate aminotransferase, mitochondrial: GOT2 (138117259). Alternatively: L-Tyrosine + H2O + Oxygen <=> 3-(4-Hydroxyphenyl)pyruvate + Ammonia + Hydrogen peroxide (R00729, EC 1.4.3.2). Catalysed by L-amino-acid oxidase: IL4I1 (138100749).
(2) 3-(4-Hydroxyphenyl)pyruvate => Homogentisate. Reaction R02521.
(3) Homogentisate => 4-Maleylacetoacetate. Homogentisate + Oxygen <=> 4-Maleylacetoacetate (R02519, EC 1.13.11.5). Catalysed by homogentisate 1,2-dioxygenase: HGD (138113185).
(4) 4-Maleylacetoacetate <=> 4-Fumarylacetoacetate (R03181, EC 5.2.1.2). Catalysed by maleylacetoacetate isomerase: GSTZ1 (138111724).
(5) 4-Fumarylacetoacetate => Acetoacetate + Fumarate. Acetoacetate + Fumarate <=> 4-Fumarylacetoacetate + H2O (R01364, EC 3.7.1.2). Catalysed by fumarylacetoacetase: FAH (138116266).

Further reactions
  3,4-Dihydroxyphenylacetaldehyde => 3,4-Dihydroxyphenylacetate. 3,4-Dihydroxyphenylacetaldehyde + NAD+ + H2O <=> 3,4-Dihydroxyphenylacetate + NADH + H+ (R03300, EC 1.2.1.5). Catalysed by aldehyde dehydrogenase (NAD(P)+): 138110738.
  3,4-Dihydroxyphenylacetate => Homovanillate. S-Adenosyl-L-methionine + 3,4-Dihydroxyphenylacetate <=> S-Adenosyl-L-homocysteine + Homovanillate (R03304, EC 2.1.1.6). Catalysed by catechol O-methyltransferase: 138114294, COMT (138119061).
  3,4-Dihydroxyphenylacetaldehyde => 3,4-Dihydroxyphenylacetate. 3,4-Dihydroxyphenylacetaldehyde + NADP+ + H2O <=> 3,4-Dihydroxyphenylacetate + NADPH + H+ (R03302, EC 1.2.1.5). Catalysed by aldehyde dehydrogenase (NAD(P)+): 138110738.
  L-Dopachrome <=> 5,6-Dihydroxyindole-2-carboxylate (R03673, EC 5.3.3.12). Catalysed by dopachrome tautomerase: DCT (138107065).
  5,6-Dihydroxyindole-2-carboxylate => 5,6-Indolequinone-2-carboxylic acid. 2 5,6-Dihydroxyindole-2-carboxylate + Oxygen <=> 2 5,6-Indolequinone-2-carboxylic acid + 2 H2O (R08965, EC 1.14.18.-). Catalysed by tyrosinase-related protein 1: TYRP1 (138103246).
  5,6-Dihydroxyindole => Indole-5,6-quinone. 2 5,6-Dihydroxyindole + Oxygen <=> 2 Indole-5,6-quinone + 2 H2O (R04884, EC 1.14.18.1). Catalysed by tyrosinase: TYR.
  L-Tyrosine => Tyramine. L-Tyrosine <=> Tyramine + CO2 (R00736, EC 4.1.1.28). Catalysed by aromatic-L-amino-acid/L-tryptophan decarboxylase: DDC.
  Tyramine => 4-Hydroxyphenylacetaldehyde. Tyramine + H2O + Oxygen <=> 4-Hydroxyphenylacetaldehyde + Ammonia + Hydrogen peroxide (R02382, EC 1.4.3.21, 1.4.3.4). Catalysed by monoamine oxidase: MAOB (138115790), 138115947; primary-amine oxidase: 138099396.
  4-Hydroxyphenylacetaldehyde <=> 4-Hydroxyphenylacetate. 4-Hydroxyphenylacetaldehyde + NAD+ + H2O <=> 4-Hydroxyphenylacetate + NADH + H+ (R02695, EC 1.2.1.5). Catalysed by aldehyde dehydrogenase (NAD(P)+): 138110738.
  3-Fumarylpyruvate => Pyruvate + Fumarate. 3-Fumarylpyruvate + H2O <=> Fumarate + Pyruvate (R01085, EC 3.7.1.5). Catalysed by acylpyruvate hydrolase: FAHD1 (138118968).
  Gentisate aldehyde => 2,5-Dihydroxybenzoate. 2,5-Dihydroxybenzoate + Hydrogen peroxide <=> Gentisate aldehyde + Oxygen + H2O (R02657, EC 1.2.3.1). Catalysed by aldehyde oxidase: AOX1 (138113612).
  4-Hydroxyphenylacetaldehyde <=> 4-Hydroxyphenylacetate. 4-Hydroxyphenylacetaldehyde + NADP+ + H2O <=> 4-Hydroxyphenylacetate + NADPH + H+ (R02697, EC 1.2.1.5). Catalysed by aldehyde dehydrogenase (NAD(P)+): 138110738.
  L-Tyrosine => Dopaquinone. 3,4-Dihydroxy-L-phenylalanine + L-Tyrosine + Oxygen <=> Dopaquinone + 3,4-Dihydroxy-L-phenylalanine + H2O (R02078, EC 1.14.18.1). Catalysed by tyrosinase: TYR.
  3-(4-Hydroxyphenyl)pyruvate <=> 2-Hydroxy-3-(4-hydroxyphenyl)propenoate (R03342, EC 5.3.2.1). Catalysed by phenylpyruvate tautomerase: 138119355.
  Dopamine => 3,4-Dihydroxyphenylacetaldehyde. Dopamine + H2O + Oxygen <=> 3,4-Dihydroxyphenylacetaldehyde + Ammonia + Hydrogen peroxide (R04300, EC 1.4.3.21, 1.4.3.4). Catalysed by monoamine oxidase: MAOB, 138115947; primary-amine oxidase: 138099396.
  Dopamine => 3-Methoxytyramine. S-Adenosyl-L-methionine + Dopamine <=> S-Adenosyl-L-homocysteine + 3-Methoxytyramine (R04301, EC 2.1.1.6). Catalysed by catechol O-methyltransferase: 138114294, COMT.
  3-Methoxytyramine => 3-Methoxy-4-hydroxyphenylacetaldehyde. 3-Methoxytyramine + H2O + Oxygen <=> 3-Methoxy-4-hydroxyphenylacetaldehyde + Hydrogen peroxide + Ammonia (R04890, EC 1.4.3.4). Catalysed by monoamine oxidase: MAOB, 138115947.
  3-Methoxy-4-hydroxyphenylacetaldehyde => Homovanillate. 3-Methoxy-4-hydroxyphenylacetaldehyde + NAD+ + H2O <=> Homovanillate + NADH + H+ (R04888, EC 1.2.1.5). Catalysed by aldehyde dehydrogenase (NAD(P)+): 138110738.
  3-Methoxy-4-hydroxyphenylacetaldehyde => Homovanillate. 3-Methoxy-4-hydroxyphenylacetaldehyde + NADP+ + H2O <=> Homovanillate + NADPH + H+ (R04889, EC 1.2.1.5). Catalysed by aldehyde dehydrogenase (NAD(P)+): 138110738.
  L-Noradrenaline => 3,4-Dihydroxymandelaldehyde. L-Noradrenaline + H2O + Oxygen <=> 3,4-Dihydroxymandelaldehyde + Ammonia + Hydrogen peroxide (R02532, EC 1.4.3.4). Catalysed by monoamine oxidase: MAOB, 138115947.
  3,4-Dihydroxymandelaldehyde <=> 3,4-Dihydroxymandelate. 3,4-Dihydroxymandelaldehyde + NAD+ + H2O <=> 3,4-Dihydroxymandelate + NADH + H+ (R04882, EC 1.2.1.5). Catalysed by aldehyde dehydrogenase (NAD(P)+): 138110738.
  3,4-Dihydroxymandelate <=> 3-Methoxy-4-hydroxymandelate. S-Adenosyl-L-methionine + 3,4-Dihydroxymandelate <=> S-Adenosyl-L-homocysteine + 3-Methoxy-4-hydroxymandelate (R04887, EC 2.1.1.6). Catalysed by catechol O-methyltransferase: 138114294, COMT.
  3,4-Dihydroxymandelaldehyde <=> 3,4-Dihydroxymandelate. 3,4-Dihydroxymandelaldehyde + NADP+ + H2O <=> 3,4-Dihydroxymandelate + NADPH + H+ (R04883, EC 1.2.1.5). Catalysed by aldehyde dehydrogenase (NAD(P)+): 138110738.
  L-Noradrenaline => L-Normetanephrine. S-Adenosyl-L-methionine + L-Noradrenaline <=> S-Adenosyl-L-homocysteine + L-Normetanephrine (R02534, EC 2.1.1.6). Catalysed by catechol O-methyltransferase: 138114294, COMT.
  L-Normetanephrine => 3-Methoxy-4-hydroxyphenylglycolaldehyde. L-Normetanephrine + H2O + Oxygen <=> 3-Methoxy-4-hydroxyphenylglycolaldehyde + Ammonia + Hydrogen peroxide (R04893, EC 1.4.3.4). Catalysed by monoamine oxidase: MAOB, 138115947.
  3-Methoxy-4-hydroxyphenylglycolaldehyde => 3-Methoxy-4-hydroxymandelate. 3-Methoxy-4-hydroxyphenylglycolaldehyde + NAD+ + H2O <=> 3-Methoxy-4-hydroxymandelate + NADH + H+ (R04891, EC 1.2.1.5). Catalysed by aldehyde dehydrogenase (NAD(P)+): 138110738.
  3-Methoxy-4-hydroxyphenylglycolaldehyde => 3-Methoxy-4-hydroxymandelate. 3-Methoxy-4-hydroxyphenylglycolaldehyde + NADP+ + H2O <=> 3-Methoxy-4-hydroxymandelate + NADPH + H+ (R04892, EC 1.2.1.5). Catalysed by aldehyde dehydrogenase (NAD(P)+): 138110738.
  L-Adrenaline => 3,4-Dihydroxymandelaldehyde. L-Adrenaline + H2O + Oxygen <=> 3,4-Dihydroxymandelaldehyde + Methylamine + Hydrogen peroxide (R02919, EC 1.4.3.4). Catalysed by monoamine oxidase: MAOB, 138115947.
  L-Adrenaline => L-Metanephrine. S-Adenosyl-L-methionine + L-Adrenaline <=> S-Adenosyl-L-homocysteine + L-Metanephrine (R02920, EC 2.1.1.6). Catalysed by catechol O-methyltransferase: 138114294, COMT.
  L-Metanephrine => 3-Methoxy-4-hydroxyphenylglycolaldehyde. L-Metanephrine + H2O + Oxygen <=> 3-Methoxy-4-hydroxyphenylglycolaldehyde + Hydrogen peroxide + Methylamine (R04894, EC 1.4.3.4). Catalysed by monoamine oxidase: MAOB, 138115947.
  3,4-Dihydroxyphenylethyleneglycol <=> 3,4-Dihydroxymandelaldehyde. 3,4-Dihydroxyphenylethyleneglycol + NAD+ <=> 3,4-Dihydroxymandelaldehyde + NADH + H+ (R04880, EC 1.1.1.1). Catalysed by S-(hydroxymethyl)glutathione dehydrogenase / alcohol dehydrogenase: 138109533; alcohol dehydrogenase 1/7: 138109536.
  3,4-Dihydroxyphenylethyleneglycol => 3-Methoxy-4-hydroxyphenylethyleneglycol. S-Adenosyl-L-methionine + 3,4-Dihydroxyphenylethyleneglycol <=> S-Adenosyl-L-homocysteine + 3-Methoxy-4-hydroxyphenylethyleneglycol (R04881, EC 2.1.1.6). Catalysed by catechol O-methyltransferase: 138114294, COMT.

This pathway is Tyrosine metabolism - Aphelocoma coerulescens (scrub jay).
KEGG pathway acoe00350
Class: Metabolism > Amino acid metabolism

Modules complete in this genome
  Thyroid hormone biosynthesis, tyrosine => triiodothyronine/thyroxine (M00043)
  Catecholamine biosynthesis, tyrosine => dopamine => noradrenaline => adrenaline (M00042)
